RNA processing > pre-RNA splicing > spliceosome-associated non-snRNP MOS4-associated complex (MAC) > core components
Beta vulgaris subsp. vulgaris, MapMan bin assignment (MapMan store resource 534)

Identifier: 16.1.3.1
Parent bin: RNA processing > pre-RNA splicing > spliceosome-associated non-snRNP MOS4-associated complex (MAC)
Child terms with annotated genes: RNA processing > pre-RNA splicing > spliceosome-associated non-snRNP MOS4-associated complex (MAC) > core components > component MOS4 (1); RNA processing > pre-RNA splicing > spliceosome-associated non-snRNP MOS4-associated complex (MAC) > core components > component CDC5/MAC1 (2); RNA processing > pre-RNA splicing > spliceosome-associated non-snRNP MOS4-associated complex (MAC) > core components > component PRL1/MAC2 (1); RNA processing > pre-RNA splicing > spliceosome-associated non-snRNP MOS4-associated complex (MAC) > core components > component MAC3 (1)

RNA processing > pre-RNA splicing > spliceosome-associated non-snRNP MOS4-associated complex (MAC) > core components > component MOS4 (1):
- bv5_111990_ndko

RNA processing > pre-RNA splicing > spliceosome-associated non-snRNP MOS4-associated complex (MAC) > core components > component CDC5/MAC1 (2):
bv4_079310_oref bv_028030_hsuo

RNA processing > pre-RNA splicing > spliceosome-associated non-snRNP MOS4-associated complex (MAC) > core components > component PRL1/MAC2 (1):
- bv7_164380_ipye

RNA processing > pre-RNA splicing > spliceosome-associated non-snRNP MOS4-associated complex (MAC) > core components > component MAC3 (1):
- bv3_048280_whng
